One subsystem of EMBL GEMs Arachidicoccus rhizosphaerae Vu 144, a genome-scale metabolic model of Arachidicoccus rhizosphaerae Vu 144: 18 reactions and 19 genes.
The model file names no subsystems; reactions are grouped by the subsystem or pathway that their identifiers have in BiGG, VMH, KEGG or MetaCyc, so a group may be only a fragment of its pathway.

reaction | equation | compartment | EC | gene rule | PMID
4-aminobutyrate transaminase | 4-Aminobutanoate + 2-Oxoglutarate => L-Glutamate + Succinic semialdehyde | cytosol | 2.6.1.19 | WP_091392234.1 | -
Acetylornithine transaminase | N2-Acetyl-L-ornithine + 2-Oxoglutarate <=> N-Acetyl-L-glutamate 5-semialdehyde + L-Glutamate | cytosol | 2.6.1.11 | WP_091397956.1 or WP_091400933.1 | -
N-acetyl-g-glutamyl-phosphate reductase | N-Acetyl-L-glutamate 5-semialdehyde + NADP+ + Phosphate <=> N-Acetyl-L-glutamyl 5-phosphate + H+ + NADPH | cytosol | 1.2.1.38 | WP_091400934.1 | -
Succinate-semialdehyde dehydrogenase (NAD) | H2O + NAD+ + Succinic semialdehyde => 2 H+ + NADH + Succinate | cytosol | 1.2.1.24 | WP_091396494.1 or WP_091399247.1 | -
Succinate-semialdehyde dehydrogenase (NADP) | H2O + NADP+ + Succinic semialdehyde => 2 H+ + NADPH + Succinate | cytosol | 1.2.1.79 | WP_091398776.1 or WP_091399247.1 | -
Acetylglutamate kinase | N-Acetyl-L-glutamate + ATP => N-Acetyl-L-glutamyl 5-phosphate + ADP | cytosol | 2.7.2.8 | WP_091400981.1 | -
Carbamoyl-phosphate synthase (glutamine-hydrolysing) | 2 ATP + L-Glutamine + H2O + Bicarbonate => 2 ADP + Carbamoyl phosphate + L-Glutamate + 2 H+ + Phosphate | cytosol | 6.3.5.5 | WP_091395177.1 or WP_091401156.1 or (WP_091395177.1 and WP_091401156.1) or (WP_091399957.1 and WP_091401156.1) | -
Ornithine carbamoyltransferase | Carbamoyl phosphate + Ornithine <=> L-Citrulline + H+ + Phosphate | cytosol | 2.1.3.3 | WP_091400931.1 | -
Argininosuccinate synthase | L-Aspartate + ATP + L-Citrulline => AMP + N(omega)-(L-Arginino)succinate + H+ + Diphosphate | cytosol | 6.3.4.5 | WP_091400936.1 | -
Argininosuccinate lyase | N(omega)-(L-Arginino)succinate <=> L-Arginine + Fumarate | cytosol | 4.3.2.1 | WP_091400920.1 | -
Arginine decarboxylase | L-Arginine + H+ => Agmatine + CO2 | cytosol | 4.1.1.19 | WP_091393502.1 | -
Agmatinase | Agmatine + H2O => Putrescine + Urea | cytosol | 3.5.3.11 | WP_091393427.1 | -
Putrescine Transaminase | 2-Oxoglutarate + Putrescine => 4-Aminobutanal + L-Glutamate | cytosol | 2.6.1.82 | WP_091397956.1 | -
Ornithine transaminase | 2-Oxoglutarate + Ornithine => L-Glutamate + L-Glutamate 5-semialdehyde | cytosol | 2.6.1.13 | WP_091397956.1 | -
L-glutamate 5-semialdehyde dehydratase (spontaneous) | L-Glutamate 5-semialdehyde => 1-Pyrroline-5-carboxylate + H+ + H2O | cytosol | - | none (spontaneous) | -
1-pyrroline-5-carboxylate dehydrogenase | 1-Pyrroline-5-carboxylate + 2 H2O + NAD+ => L-Glutamate + H+ + NADH | cytosol | 1.5.1.12 | WP_091393526.1 or WP_091400470.1 | -
Pyrroline-5-carboxylate reductase | 1-Pyrroline-5-carboxylate + 2 H+ + NADPH => NADP+ + L-Proline | cytosol | 1.5.1.2 | WP_091396214.1 | -
Proline dehydrogenase | FAD + L-Proline => 1-Pyrroline-5-carboxylate + FADH2 + H+ | cytosol | 1.5.99.8 | WP_091400470.1 | -

Genes: WP_091392234.1, WP_091400981.1, WP_091397956.1, WP_091400933.1, WP_091393427.1, WP_091400934.1, WP_091393502.1, WP_091400920.1, WP_091400936.1, WP_091395177.1, WP_091401156.1, WP_091399957.1, WP_091400931.1, WP_091393526.1, WP_091400470.1, WP_091396214.1, WP_091396494.1, WP_091399247.1, WP_091398776.1

Subsystem: Arginine and proline metabolism